Biosynthesis of unsaturated fatty acids - Flammeovirga yaeyamensis
KEGG pathway fya01040
Organism: Flammeovirga yaeyamensis (Prokaryotes > Bacteria > Bacteroidota > Flammeovirga)
Projected from a reference pathway through KEGG orthologs, so not all of it need apply to this organism.
Class: Metabolism > Lipid metabolism

Reactions
Palmitoyl-CoA => Hexadecanoic acid. Palmitoyl-CoA + H2O <=> CoA + Hexadecanoic acid (R01274, EC 3.1.2.2, 3.1.2.-). Catalysed by acyl-CoA thioesterase I: KMW28_01675; acyl-CoA thioesterase: yciA (KMW28_13895).
Stearoyl-CoA => Oleoyl-CoA. Stearoyl-CoA + 2 Ferrocytochrome b5 + Oxygen + 2 H+ <=> Oleoyl-CoA + 2 Ferricytochrome b5 + 2 H2O (R02222, EC 1.14.19.1). Catalysed by stearoyl-CoA desaturase (Delta-9 desaturase): KMW28_02780.
Palmitoyl-CoA => Palmitoleoyl-CoA. Palmitoyl-CoA + 2 Ferrocytochrome b5 + Oxygen + 2 H+ <=> Palmitoleoyl-CoA + 2 Ferricytochrome b5 + 2 H2O (R12173, EC 1.14.19.1). Catalysed by stearoyl-CoA desaturase (Delta-9 desaturase): KMW28_02780.
